Organism: Propithecus coquereli. Proteins placed by automatic annotation (unreviewed entries).

Sub-pathway: nicotinamide D-ribonucleotide from 5-phospho-alpha-D-ribose 1-diphosphate and nicotinamide
Step 1 of 1: nicotinamide phosphoribosyltransferase (EC 2.4.2.12). Genes: ENSPCOG00000021607.1 (A0A2K6FZB5)
  beta-nicotinamide D-ribonucleotide + diphosphate = 5-phospho-alpha-D-ribose 1-diphosphate + nicotinamide + H(+) [RHEA:16149]

Sub-pathway: nicotinate D-ribonucleotide from nicotinate
Step 1 of 1: nicotinate phosphoribosyltransferase (EC 6.3.4.21). Genes: ENSPCOG00000025297.1 (A0A2K6GIE1)
  5-phospho-alpha-D-ribose 1-diphosphate + nicotinate + ATP + H2O = nicotinate beta-D-ribonucleotide + ADP + phosphate + diphosphate [RHEA:36163]

Sub-pathway: quinolinate from L-kynurenine
Step 1 of 3: kynurenine 3-monooxygenase (EC 1.14.13.9). Genes: KMO (A0A2K6FEW3)
  L-kynurenine + NADPH + O2 + H(+) = 3-hydroxy-L-kynurenine + NADP(+) + H2O [RHEA:20545]
Step 2 of 3: kynureninase (EC 3.7.1.3). Genes: KYNU (A0A2K6FVX5)
  L-kynurenine + H2O = anthranilate + L-alanine + H(+) [RHEA:16813]
  3-hydroxy-L-kynurenine + H2O = 3-hydroxyanthranilate + L-alanine + H(+) [RHEA:25143]
Step 3 of 3: 3-hydroxyanthranilate 3,4-dioxygenase (EC 1.13.11.6). Genes: HAAO (A0A2K6ES63)
  3-hydroxyanthranilate + O2 = (2Z,4Z)-2-amino-3-carboxymuconate 6-semialdehyde [RHEA:17953]

Sub-pathway: nicotinate D-ribonucleotide from quinolinate
Step 1 of 1: nicotinate-nucleotide diphosphorylase (carboxylating) (EC 2.4.2.19). Genes: ENSPCOG00000015695.1 (A0A2K6F482)
  nicotinate beta-D-ribonucleotide + CO2 + diphosphate = quinolinate + 5-phospho-alpha-D-ribose 1-diphosphate + 2 H(+) [RHEA:12733]

Sub-pathway: deamido-NAD(+) from nicotinate D-ribonucleotide
Step 1 of 1: nicotinate-nucleotide adenylyltransferase (EC 2.7.7.18); nicotinamide-nucleotide adenylyltransferase (EC 2.7.7.1). Genes: ENSPCOG00000021175.1 (A0A2K6FX48), ENSPCOG00000022567.1 (A0A2K6G4H3), ENSPCOG00000025998.1 (A0A2K6GLJ6)
  nicotinate beta-D-ribonucleotide + ATP + H(+) = deamido-NAD(+) + diphosphate [RHEA:22860]
  beta-nicotinamide D-ribonucleotide + ATP + H(+) = diphosphate + NAD(+) [RHEA:21360]

Sub-pathway: NAD(+) from deamido-NAD(+) (L-Gln route)
Step 1 of 1: NAD(+) synthase (glutamine-hydrolyzing) (EC 6.3.5.1). Genes: ENSPCOG00000020772.1 (A0A2K6FV48)
  deamido-NAD(+) + L-glutamine + ATP + H2O = L-glutamate + AMP + diphosphate + NAD(+) + H(+) [RHEA:24384]

Pathway: NAD(+) biosynthesis (cofactor biosynthesis) in Propithecus coquereli.
